A KEGG organism pathway
Organism: Nocardioides pymetrozini R1-1
The steps and any description are KEGG's general ones. This genome's genes are matched to them by orthology.
Only part of this genome's gene assignments is listed here.

[Reactions]
4-Methyl-2-oxopentanoate + Thiamin diphosphate => 3-Methyl-1-hydroxybutyl-ThPP. 4-Methyl-2-oxopentanoate + Thiamin diphosphate <=> 3-Methyl-1-hydroxybutyl-ThPP + CO2 (R07601, EC 1.2.4.4). Catalysed by 2-oxoisovalerate dehydrogenase E1 component subunit alpha: pdhA (ACJ5H2_19365).
3-Methyl-1-hydroxybutyl-ThPP + Enzyme N6-(lipoyl)lysine <=> [Dihydrolipoyllysine-residue (2-methylpropanoyl)transferase] S-(3-methylbutanoyl)dihydrolipoyllysine + Thiamin diphosphate (R07602, EC 1.2.4.4). Catalysed by 2-oxoisovalerate dehydrogenase E1 component subunit alpha: pdhA.
Enzyme N6-(dihydrolipoyl)lysine => Enzyme N6-(lipoyl)lysine. Enzyme N6-(dihydrolipoyl)lysine + NAD+ <=> Enzyme N6-(lipoyl)lysine + NADH + H+ (R07618, EC 1.8.1.4). Catalysed by dihydrolipoyl dehydrogenase: lpdA (ACJ5H2_16000).
(R)-Methylmalonyl-CoA <=> Succinyl-CoA (R00833, EC 5.4.99.2). Catalysed by methylmalonyl-CoA mutase: scpA (ACJ5H2_16655).
3-Methyl-2-oxobutanoic acid + Thiamin diphosphate => 2-Methyl-1-hydroxypropyl-ThPP. 3-Methyl-2-oxobutanoic acid + Thiamin diphosphate <=> 2-Methyl-1-hydroxypropyl-ThPP + CO2 (R07599, EC 1.2.4.4). Catalysed by 2-oxoisovalerate dehydrogenase E1 component subunit alpha: pdhA.
2-Methyl-1-hydroxypropyl-ThPP + Enzyme N6-(lipoyl)lysine <=> [Dihydrolipoyllysine-residue (2-methylpropanoyl)transferase] S-(2-methylpropanoyl)dihydrolipoyllysine + Thiamin diphosphate (R07600, EC 1.2.4.4). Catalysed by 2-oxoisovalerate dehydrogenase E1 component subunit alpha: pdhA.
(S)-3-Methyl-2-oxopentanoic acid + Thiamin diphosphate => 2-Methyl-1-hydroxybutyl-ThPP. (S)-3-Methyl-2-oxopentanoic acid + Thiamin diphosphate <=> 2-Methyl-1-hydroxybutyl-ThPP + CO2 (R07603, EC 1.2.4.4). Catalysed by 2-oxoisovalerate dehydrogenase E1 component subunit alpha: pdhA.
Enzyme N6-(lipoyl)lysine + 2-Methyl-1-hydroxybutyl-ThPP => [Dihydrolipoyllysine-residue (2-methylpropanoyl)transferase] S-(2-methylbutanoyl)dihydrolipoyllysine + Thiamin diphosphate. 2-Methyl-1-hydroxybutyl-ThPP + Enzyme N6-(lipoyl)lysine <=> [Dihydrolipoyllysine-residue (2-methylpropanoyl)transferase] S-(2-methylbutanoyl)dihydrolipoyllysine + Thiamin diphosphate (R07604, EC 1.2.4.4). Catalysed by 2-oxoisovalerate dehydrogenase E1 component subunit alpha: pdhA.

The pathway described above: Valine, leucine and isoleucine degradation - Nocardioides pymetrozini R1-1
KEGG pathway npk00280
Class: Metabolism > Amino acid metabolism
